LPS core biosynthesis in Acinetobacter calcoaceticus

Class: Bacterial outer membrane biogenesis. Proteins placed by automatic annotation (unreviewed entries).

Member: lipid IVA 3-deoxy-D-manno-octulosonic acid transferase (EC 2.4.99.12). Genes: EC844_104142 (A0A4R1XXF9)
  lipid IVA (E. coli) + CMP-3-deoxy-beta-D-manno-octulosonate = alpha-Kdo-(2->6)-lipid IVA (E. coli) + CMP + H(+) [RHEA:28066]
